Betaine biosynthesis via choline pathway in Paraburkholderia phytofirmans OLGA172

Class: Amine and polyamine biosynthesis. Proteins placed by automatic annotation (unreviewed entries).

Sub-pathway: betaine from betaine aldehyde
Step 1 of 1: betaine-aldehyde dehydrogenase (EC 1.2.1.8); choline dehydrogenase (EC 1.1.99.1). Genes: betA (AYM40_25790, A0A160FRT4)
  betaine aldehyde + NAD(+) + H2O = glycine betaine + NADH + 2 H(+) [RHEA:15305]
  choline + A = betaine aldehyde + AH2 [RHEA:17433]
Step 1 of 1: betaine-aldehyde dehydrogenase (EC 1.2.1.8). Genes: betB (AYM40_25795, A0A160FRS2)
  betaine aldehyde + NAD(+) + H2O = glycine betaine + NADH + 2 H(+) [RHEA:15305]
  betaine aldehyde + NADP(+) + H2O = glycine betaine + NADPH + 2 H(+) [RHEA:30067]

Not placed at a step:
Other members. Genes: betI (AYM40_25800, A0A160FS75)
